Organism: Limimaricola cinnabarinus. Proteins placed by automatic annotation (unreviewed entries).

Other members. Genes: fahA (CJ301_09980, A0A2G1MGB7), fahA (CJ301_07710, A0A2G1MH56)

Pathway: L-phenylalanine degradation (amino-acid degradation) in Limimaricola cinnabarinus.
